# Thhalv10007075m.g targets

Organism: Eutrema salsugineum
Source: PlantRegMap
Method: promoter motif matches that lie in conserved elements or pass the FunTFBS conservation filter

Targets with a functional binding site (FunTFBS) (12):
Thhalv10025761m.g, Thhalv10019352m.g, Thhalv10025098m.g, Thhalv10018656m.g, Thhalv10025775m.g, Thhalv10028623m.g, Thhalv10007149m.g, Thhalv10004241m.g, Thhalv10008228m.g, Thhalv10025559m.g, Thhalv10007328m.g, Thhalv10020306m.g

Targets with a motif in a conserved element (59):
Thhalv10001914m.g Thhalv10002385m.g Thhalv10004637m.g Thhalv10004810m.g Thhalv10004869m.g Thhalv10005051m.g Thhalv10005710m.g Thhalv10006090m.g Thhalv10006194m.g Thhalv10007011m.g Thhalv10007356m.g Thhalv10007661m.g Thhalv10008408m.g Thhalv10009681m.g Thhalv10010478m.g Thhalv10011583m.g Thhalv10012306m.g Thhalv10012480m.g Thhalv10013407m.g Thhalv10013774m.g Thhalv10013876m.g Thhalv10013907m.g Thhalv10014325m.g Thhalv10014541m.g Thhalv10014568m.g
Thhalv10014602m.g Thhalv10014621m.g Thhalv10016268m.g Thhalv10016594m.g Thhalv10016605m.g Thhalv10016645m.g Thhalv10016651m.g Thhalv10016685m.g Thhalv10016998m.g Thhalv10017199m.g Thhalv10017655m.g Thhalv10018352m.g Thhalv10019012m.g Thhalv10019262m.g Thhalv10019265m.g Thhalv10019944m.g Thhalv10020466m.g Thhalv10020907m.g Thhalv10021014m.g Thhalv10021029m.g Thhalv10021729m.g Thhalv10022168m.g Thhalv10022641m.g Thhalv10023333m.g Thhalv10024346m.g
Thhalv10025979m.g Thhalv10027118m.g Thhalv10028400m.g Thhalv10028698m.g Thhalv10028789m.g Thhalv10028803m.g Thhalv10028875m.g Thhalv10028992m.g Thhalv10029473m.g
